# Solute transport > carrier-mediated transport > VIT family > metal cation transporter (VIT)

Organism: Hordeum vulgare
Source: MapMan bin assignment (PLAZA 5.0)

Genes assigned to this bin (3):
- Horvu_MOREX_2H01G483400
- Horvu_MOREX_7H01G582200
- Horvu_MOREX_5H01G344800

Identifier: 24.2.12.1
Parent bin: Solute transport > carrier-mediated transport > VIT family
